One subsystem of AGORA2 Flavonifractor plautii ERR1022420, a genome-scale metabolic model of Flavonifractor plautii ERR1022420, version 2.01: 9 reactions and 10 genes.

1. Phosphoglycolate Phosphatase, EC 3.1.3.18
   2-phosphonatoglycolate(3-) + H2O => glycolate + phosphate  (cytosol)
   Genes: ERR1022420.contigs.RAST.CDS.289 or ERR1022420.contigs.RAST.CDS.3985

2. Glycolate oxidase, EC 1.1.3.15
   glycolate + O2 => glyoxylate + Hydrogen peroxide  (cytosol)
   Genes: ERR1022420.contigs.RAST.CDS.1049 and unknown gene

3. Glyoxylate Oxidase
   glyoxylate + H2O + NAD+ => 2 H+ + NADH + oxalate(2-)  (cytosol)
   Genes: ERR1022420.contigs.RAST.CDS.3612

4. Glycolate oxidase, EC 1.1.3.15
   glycolate + Ubiquinone-8 => glyoxylate + Ubiquinol-8  (cytosol)
   Genes: unknown genes and ERR1022420.contigs.RAST.CDS.1049

5. Glycolate oxidase, EC 1.1.3.15
   glycolate + Menaquinone 8 => glyoxylate + Menaquinol 8  (cytosol)
   Genes: unknown gene and ERR1022420.contigs.RAST.CDS.1049 and unknown gene

6. Glycolate oxidase, EC 1.1.3.15
   2-Demethylmenaquinone 8 + glycolate => 2-Demethylmenaquinol 8 + glyoxylate  (cytosol)
   Genes: unknown gene and ERR1022420.contigs.RAST.CDS.1049 and unknown gene

7. L(+)-tartrate dehydratase, EC 4.2.1.32
   L-tartrate => H2O + Oxaloacetate  (cytosol)
   Genes: (ERR1022420.contigs.RAST.CDS.6675 or ERR1022420.contigs.RAST.CDS.987) or (ERR1022420.contigs.RAST.CDS.6676 or ERR1022420.contigs.RAST.CDS.988)

8. tartronate semialdehyde reductase irreversible
   2-Hydroxy-3-oxopropanoate + H+ + NADH => D-glycerate + NAD+  (cytosol)
   Genes: ERR1022420.contigs.RAST.CDS.5406 or ERR1022420.contigs.RAST.CDS.3839

9. tartronate semialdehyde reductase, NADP, EC 1.1.1.60
   2-Hydroxy-3-oxopropanoate + H+ + NADPH <=> D-glycerate + NADP+  (cytosol)
   Genes: ERR1022420.contigs.RAST.CDS.3839 or ERR1022420.contigs.RAST.CDS.5406

Genes: ERR1022420.contigs.RAST.CDS.3612, ERR1022420.contigs.RAST.CDS.1049, ERR1022420.contigs.RAST.CDS.289, ERR1022420.contigs.RAST.CDS.3985, ERR1022420.contigs.RAST.CDS.6675, ERR1022420.contigs.RAST.CDS.987, ERR1022420.contigs.RAST.CDS.6676, ERR1022420.contigs.RAST.CDS.988, ERR1022420.contigs.RAST.CDS.5406, ERR1022420.contigs.RAST.CDS.3839

Subsystem: Glyoxylate and dicarboxylate metabolism